Organism: Drosophila simulans. Proteins placed by automatic annotation (unreviewed entries).

Sub-pathway: isopentenyl diphosphate from (R)-mevalonate
Step 1 of 3: mevalonate kinase (EC 2.7.1.36). Genes: Dsim\GD25827 (Dsim_GD25827, B4QDE5)
  (R)-mevalonate + ATP = (R)-5-phosphomevalonate + ADP + H(+) [RHEA:17065]

Not placed at a step:
Other members. Genes: Dsim\GD13720 (Dsim_GD13720, B4NVM8), Dsim\GD21744 (Dsim_GD21744, B4QA15)

Pathway: isopentenyl diphosphate biosynthesis via mevalonate pathway (isoprenoid biosynthesis) in Drosophila simulans.
